Glycerophospholipid metabolism in Edwardsiella tarda 080813 (part 2 of 2)
Subsystem of AGORA2 Edwardsiella tarda 080813, a genome-scale metabolic model of Edwardsiella tarda 080813, version 2.01. It holds 191 reactions and 27 genes.

101. anteisoheptadecanoyl-CDPdiacylglycerolsn-glycerol-3-phosphate 3-phosphatidyltransferase, EC 2.7.8.5
   CDP-1,2-dianteisoheptadecanoylglycerol (14-methyl-hexadecanoyl, anteiso-C17) + Glycerol 3-phosphate -> CMP + H+ + Phosphatidylglycerophosphate (14-methyl-hexadecanoyl, anteiso-C17)  (cytosol)
   Genes: pgsA

102. anteisoheptadecanoyl-Phosphatidylglycerophosphate phosphohydrolase, EC 3.1.3.27
   H2O + Phosphatidylglycerophosphate (14-methyl-hexadecanoyl, anteiso-C17) -> Phosphatidylglycerol (14-methyl-hexadecanoyl, anteiso-C17) + phosphate  (cytosol)
   Genes: pgpA or ETEE_RS00345

103. anteisoheptadecanoyl-CDPdiacylglycerol-serine O-phosphatidyltransferase, EC 2.7.8.8
   CDP-1,2-dianteisoheptadecanoylglycerol (14-methyl-hexadecanoyl, anteiso-C17) + L-serine -> CMP + H+ + Phosphatidylserine (14-methyl-hexadecanoyl, anteiso-C17)  (cytosol)
   Genes: pssA

104. anteisoheptadecanoyl-phosphatidylserine decarboxylase, EC 4.1.1.65
   H+ + Phosphatidylserine (14-methyl-hexadecanoyl, anteiso-C17) -> CO2 + Phosphatidylethanolamine (14-methyl-hexadecanoyl, anteiso-C17)  (cytosol)
   Genes: asd

105. isotetradecanoyl-glycerol-3-phosphate O-acyltransferase, EC 2.3.1.15
   Glycerol 3-phosphate + H+ + fa1coa,Iso-C14:0 CoA Isotetradecanoyl-CoA -> 1-isotetradecanoyl-sn-glycerol 3-phosphate (12-methyl-tridecanoyl, iso-C14) + CoA  (cytosol)
   Genes: plsB or (plsX and plsY)

106. isotetradecanoyl-1-acylglycerol-3-phosphate O-acyltransferase, EC 2.3.1.51
   1-isotetradecanoyl-sn-glycerol 3-phosphate (12-methyl-tridecanoyl, iso-C14) + fa1coa,Iso-C14:0 CoA Isotetradecanoyl-CoA -> CoA + H+ + 1,2-diisotetradecanoyl-sn-glycerol 3-phosphate (12-methyl-tridecanoyl, iso-C14)  (cytosol)
   Genes: ETEE_RS08865

107. isotetradecanoyl-phosphatidate cytidylyltransferase, EC 2.7.7.41
   CTP + H+ + 1,2-diisotetradecanoyl-sn-glycerol 3-phosphate (12-methyl-tridecanoyl, iso-C14) -> CDP-1,2-diisotetradecanoylglycerol (12-methyl-tridecanoyl, iso-C14) + Diphosphate  (cytosol)
   Genes: cdsA

108. isotetradecanoyl-CDPdiacylglycerolsn-glycerol-3-phosphate 3-phosphatidyltransferase, EC 2.7.8.5
   CDP-1,2-diisotetradecanoylglycerol (12-methyl-tridecanoyl, iso-C14) + Glycerol 3-phosphate -> CMP + H+ + Phosphatidylglycerophosphate (12-methyltridecanoyl, iso-C14)  (cytosol)
   Genes: pgsA

109. isotetradecanoyl-Phosphatidylglycerophosphate phosphohydrolase, EC 3.1.3.27
   H2O + Phosphatidylglycerophosphate (12-methyltridecanoyl, iso-C14) -> Phosphatidylglycerol (12-methyltridecanoyl, iso-C14) + phosphate  (cytosol)
   Genes: pgpA or ETEE_RS00345

110. isotetradecanoyl-CDPdiacylglycerol-serine O-phosphatidyltransferase, EC 2.7.8.8
   CDP-1,2-diisotetradecanoylglycerol (12-methyl-tridecanoyl, iso-C14) + L-serine -> CMP + H+ + Phosphatidylserine (12-methyl-tridecanoyl, iso-C14)  (cytosol)
   Genes: pssA

111. isotetradecanoyl-phosphatidylserine decarboxylase, EC 4.1.1.65
   H+ + Phosphatidylserine (12-methyl-tridecanoyl, iso-C14) -> CO2 + Phosphatidylethanolamine (12-methyl-tridecanoyl, iso-C14)  (cytosol)
   Genes: asd

112. isopentadecanoyl-glycerol-3-phosphate O-acyltransferase, EC 2.3.1.15
   Glycerol 3-phosphate + H+ + fa3coa,Iso-C15:0 CoA Isopentadecanoyl-CoA -> 1-isopentadecanoyl-sn-glycerol 3-phosphate (13-methyl-tetradecanoyl, iso-C15) + CoA  (cytosol)
   Genes: plsB or (plsX and plsY)

113. isopentadecanoyl-1-acylglycerol-3-phosphate O-acyltransferase, EC 2.3.1.51
   1-isopentadecanoyl-sn-glycerol 3-phosphate (13-methyl-tetradecanoyl, iso-C15) + fa3coa,Iso-C15:0 CoA Isopentadecanoyl-CoA -> CoA + H+ + 1,2-diisopentadecanoyl-sn-glycerol 3-phosphate (13-methyl-tetradecanoyl, iso-C15)  (cytosol)
   Genes: ETEE_RS08865

114. isopentadecanoyl-phosphatidate cytidylyltransferase, EC 2.7.7.41
   CTP + H+ + 1,2-diisopentadecanoyl-sn-glycerol 3-phosphate (13-methyl-tetradecanoyl, iso-C15) -> CDP-1,2-diisopentadecanoylglycerol (13-methyl-tetradecanoyl, iso-C15) + Diphosphate  (cytosol)
   Genes: cdsA

115. isopentadecanoyl-CDPdiacylglycerolsn-glycerol-3-phosphate 3-phosphatidyltransferase, EC 2.7.8.5
   CDP-1,2-diisopentadecanoylglycerol (13-methyl-tetradecanoyl, iso-C15) + Glycerol 3-phosphate -> CMP + H+ + Phosphatidylglycerophosphate (13-methyltetradecanoyl, iso-C15)  (cytosol)
   Genes: pgsA

116. isopentadecanoyl-Phosphatidylglycerophosphate phosphohydrolase, EC 3.1.3.27
   H2O + Phosphatidylglycerophosphate (13-methyltetradecanoyl, iso-C15) -> Phosphatidylglycerol (13-methyltetradecanoyl, iso-C15) + phosphate  (cytosol)
   Genes: pgpA or ETEE_RS00345

117. isopentadecanoyl-CDPdiacylglycerol-serine O-phosphatidyltransferase, EC 2.7.8.8
   CDP-1,2-diisopentadecanoylglycerol (13-methyl-tetradecanoyl, iso-C15) + L-serine -> CMP + H+ + Phosphatidylserine (13-methyl-tetradecanoyl, iso-C15)  (cytosol)
   Genes: pssA

118. isopentadecanoyl-phosphatidylserine decarboxylase, EC 4.1.1.65
   H+ + Phosphatidylserine (13-methyl-tetradecanoyl, iso-C15) -> CO2 + Phosphatidylethanolamine (13-methyl-tetradecanoyl, iso-C15)  (cytosol)
   Genes: asd

119. isohexadecanoyl-glycerol-3-phosphate O-acyltransferase, EC 2.3.1.15
   Glycerol 3-phosphate + H+ + fa6coa,Iso-C16:0 CoA Isohexadecanoyl-CoA -> 1-isohexadecanoyl-sn-glycerol 3-phosphate (14-methyl-pentadecanoyl, iso-C16) + CoA  (cytosol)
   Genes: plsB or (plsX and plsY)

120. isohexadecanoyl-1-acylglycerol-3-phosphate O-acyltransferase, EC 2.3.1.51
   1-isohexadecanoyl-sn-glycerol 3-phosphate (14-methyl-pentadecanoyl, iso-C16) + fa6coa,Iso-C16:0 CoA Isohexadecanoyl-CoA -> CoA + H+ + 1,2-diisohexadecanoyl-sn-glycerol 3-phosphate (14-methyl-pentadecanoyl, iso-C16)  (cytosol)
   Genes: ETEE_RS08865

121. isohexadecanoyl-phosphatidate cytidylyltransferase, EC 2.7.7.41
   CTP + H+ + 1,2-diisohexadecanoyl-sn-glycerol 3-phosphate (14-methyl-pentadecanoyl, iso-C16) -> CDP-1,2-diisohexadecanoylglycerol (14-methyl-pentadecanoyl, iso-C16) + Diphosphate  (cytosol)
   Genes: cdsA

122. isohexadecanoyl-CDPdiacylglycerolsn-glycerol-3-phosphate 3-phosphatidyltransferase, EC 2.7.8.5
   CDP-1,2-diisohexadecanoylglycerol (14-methyl-pentadecanoyl, iso-C16) + Glycerol 3-phosphate -> CMP + H+ + Phosphatidylglycerophosphate (14-methylpentadecanoyl, iso-C16)  (cytosol)
   Genes: pgsA

123. isohexadecanoyl-Phosphatidylglycerophosphate phosphohydrolase, EC 3.1.3.27
   H2O + Phosphatidylglycerophosphate (14-methylpentadecanoyl, iso-C16) -> Phosphatidylglycerol (14-methylpentadecanoyl, iso-C16) + phosphate  (cytosol)
   Genes: pgpA or ETEE_RS00345

124. isohexadecanoyl-CDPdiacylglycerol-serine O-phosphatidyltransferase, EC 2.7.8.8
   CDP-1,2-diisohexadecanoylglycerol (14-methyl-pentadecanoyl, iso-C16) + L-serine -> CMP + H+ + Phosphatidylserine (14-methyl-pentadecanoyl, iso-C16)  (cytosol)
   Genes: pssA

125. isohexadecanoyl-phosphatidylserine decarboxylase, EC 4.1.1.65
   H+ + Phosphatidylserine (14-methyl-pentadecanoyl, iso-C16) -> CO2 + Phosphatidylethanolamine (14-methyl-pentadecanoyl, iso-C16)  (cytosol)
   Genes: asd

126. isoheptadecanoyl-glycerol-3-phosphate O-acyltransferase, EC 2.3.1.15
   Glycerol 3-phosphate + fa11coa, Iso-C17:0 CoA Isoheptadecanoyl-CoA -> 1-isoheptadecanoyl-sn-glycerol 3-phosphate (15-methyl-hexadecanoyl, iso-C17) + CoA  (cytosol)
   Genes: plsB or (plsY and plsX)

127. isoheptadecanoyl-1-acylglycerol-3-phosphate O-acyltransferase, EC 2.3.1.51
   1-isoheptadecanoyl-sn-glycerol 3-phosphate (15-methyl-hexadecanoyl, iso-C17) + fa11coa, Iso-C17:0 CoA Isoheptadecanoyl-CoA -> CoA + 1,2-diisoheptadecanoyl-sn-glycerol 3-phosphate (15-methyl-hexadecanoyl, iso-C17)  (cytosol)
   Genes: ETEE_RS08865

128. isoheptadecanoyl-phosphatidate cytidylyltransferase, EC 2.7.7.41
   CTP + H+ + 1,2-diisoheptadecanoyl-sn-glycerol 3-phosphate (15-methyl-hexadecanoyl, iso-C17) -> CDP-1,2-diisoheptadecanoylglycerol (15-methyl-hexadecanoyl, iso-C17) + Diphosphate  (cytosol)
   Genes: cdsA

129. isoheptadecanoyl-CDPdiacylglycerolsn-glycerol-3-phosphate 3-phosphatidyltransferase, EC 2.7.8.5
   CDP-1,2-diisoheptadecanoylglycerol (15-methyl-hexadecanoyl, iso-C17) + Glycerol 3-phosphate -> CMP + H+ + Phosphatidylglycerophosphate (15-methyl-hexadecanoyl, iso-C17)  (cytosol)
   Genes: pgsA

130. isoheptadecanoyl-Phosphatidylglycerophosphate phosphohydrolase, EC 3.1.3.27
   H2O + Phosphatidylglycerophosphate (15-methyl-hexadecanoyl, iso-C17) -> Phosphatidylglycerol (15-methyl-hexadecanoyl, iso-C17) + phosphate  (cytosol)
   Genes: pgpA or ETEE_RS00345

131. isoheptadecanoyl-CDPdiacylglycerol-serine O-phosphatidyltransferase, EC 2.7.8.8
   CDP-1,2-diisoheptadecanoylglycerol (15-methyl-hexadecanoyl, iso-C17) + L-serine -> CMP + H+ + Phosphatidylserine (15-methyl-hexadecanoyl, iso-C17)  (cytosol)
   Genes: pssA

132. isoheptadecanoyl-phosphatidylserine decarboxylase, EC 4.1.1.65
   H+ + Phosphatidylserine (15-methyl-hexadecanoyl, iso-C17) -> CO2 + Phosphatidylethanolamine (15-methyl-hexadecanoyl, iso-C17)  (cytosol)
   Genes: asd

133. glycerol-3-phosphate dehydrogenase (NADP), EC 1.1.1.94
   Glycerol 3-phosphate + NADP+ -> Dihydroxyacetone phosphate + H+ + NADPH  (cytosol)
   Genes: gpsA

134. glycerol-3-phosphate dehydrogenase (ubiquinone-8), EC 1.1.99.5
   Glycerol 3-phosphate + Ubiquinone-8 -> Dihydroxyacetone phosphate + Ubiquinol-8  (cytosol)
   Genes: glpD or (glpB and glpA)

135. glycerol-3-phosphate dehydrogenase (menaquinone-8), EC 1.1.99.5
   Glycerol 3-phosphate + Menaquinone 8 -> Dihydroxyacetone phosphate + Menaquinol 8  (cytosol)
   Genes: glpD or (glpB and glpA)

136. glycerol-3-phosphate dehydrogenase (demethylmenaquinone-8), EC 1.1.99.5
   2-Demethylmenaquinone 8 + Glycerol 3-phosphate -> 2-Demethylmenaquinol 8 + Dihydroxyacetone phosphate  (cytosol)
   Genes: glpD or (glpB and glpA)

137. glycerol 3 phosphate dehydrogenase FAD irreversible
   FAD + Glycerol 3-phosphate -> Dihydroxyacetone phosphate + FADH2  (cytosol)
   Genes: glpB or glpD or glpA

138. Phosphatidylserine syntase (n-C14:0), EC 2.7.8.8
   CDP-1,2-ditetradecanoylglycerol + L-serine -> CMP + H+ + phosphatidylserine (ditetradecanoyl, n-C14:0)  (cytosol)
   Genes: pssA

139. Phosphatidylserine decarboxylase (n-C14:0), EC 4.1.1.65
   H+ + phosphatidylserine (ditetradecanoyl, n-C14:0) -> CO2 + phosphatidylethanolamine (ditetradecanoyl, n-C14:0)  (cytosol)
   Genes: asd

140. 6-carboxyhexanoate-CoA ligase, EC 6.2.1.14
   ATP + CoA + Pimelate -> AMP + Pimeloyl-CoA + Diphosphate  (cytosol)

141. diacylglycerol kinase (n-C12:0), EC 2.7.1.107
   1,2-Diacyl-sn-glycerol (didodecanoyl, n-C12:0) + ATP -> ADP + H+ + 1,2-didodecanoyl-sn-glycerol 3-phosphate  (cytosol)
   Genes: ETEE_RS08950

142. diacylglycerol kinase (n-C14:0), EC 2.7.1.107
   1,2-Diacyl-sn-glycerol (ditetradecanoyl, n-C14:0) + ATP -> ADP + H+ + 1,2-ditetradecanoyl-sn-glycerol 3-phosphate  (cytosol)
   Genes: ETEE_RS08950

143. diacylglycerol kinase (n-C14:1), EC 2.7.1.107
   1,2-Diacyl-sn-glycerol (ditetradec-7-enoyl, n-C14:1) + ATP -> ADP + H+ + 1,2-ditetradec-7-enoyl-sn-glycerol 3-phosphate  (cytosol)
   Genes: ETEE_RS08950

144. diacylglycerol kinase (n-C16:0), EC 2.7.1.107
   1,2-Diacyl-sn-glycerol (dihexadecanoyl, n-C16:0) + ATP -> ADP + H+ + 1,2-dihexadecanoyl-sn-glycerol 3-phosphate  (cytosol)
   Genes: ETEE_RS08950

145. diacylglycerol kinase (n-C16:1), EC 2.7.1.107
   1,2-Diacyl-sn-glycerol (dihexadec-9-enoyl, n-C16:1) + ATP -> ADP + H+ + 1,2-dihexadec-9-enoyl-sn-glycerol 3-phosphate  (cytosol)
   Genes: ETEE_RS08950

146. diacylglycerol kinase (n-C18:0), EC 2.7.1.107
   1,2-Diacyl-sn-glycerol (dioctadecanoyl, n-C18:0) + ATP -> ADP + H+ + 1,2-dioctadecanoyl-sn-glycerol 3-phosphate  (cytosol)
   Genes: ETEE_RS08950

147. diacylglycerol kinase (n-C18:1), EC 2.7.1.107
   1,2-Diacyl-sn-glycerol (dioctadec-11-enoyl, n-C18:1) + ATP -> ADP + H+ + 1,2-dioctadec-11-enoyl-sn-glycerol 3-phosphate  (cytosol)
   Genes: ETEE_RS08950

148. Glycerophosphodiester Phosphodiesterase (Glycerophosphocholine), EC 3.1.4.2, 3.1.4.46
   sn-Glycero-3-phosphocholine + H2O -> Choline + Glycerol 3-phosphate + H+  (cytosol)
   Genes: ugpQ or glpQ

149. anteisoheptadecanoyl-Diacylglycerol kinase, EC 2.7.1.107
   1,2-Dianteisoheptadecanoyl-sn-glycerol + ATP -> ADP + H+ + 1,2-dianteisoheptadecanoyl-sn-glycerol 3-phosphate (14-methyl-hexadecanoyl, anteiso-C17)  (cytosol)
   Genes: ETEE_RS08950

150. anteisopentadecanoyl-Diacylglycerol kinase, EC 2.7.1.107
   1,2-Dianteisopentadecanoyl-sn-glycerol + ATP -> ADP + H+ + 1,2-dianteisopentadecanoyl-sn-glycerol 3-phosphate (12-methyl-tetradecanoyl, anteiso-C15)  (cytosol)
   Genes: ETEE_RS08950

151. isoheptadecanoyl-Diacylglycerol kinase, EC 2.7.1.107
   1,2-Diisoheptadecanoyl-sn-glycerol + ATP -> ADP + H+ + 1,2-diisoheptadecanoyl-sn-glycerol 3-phosphate (15-methyl-hexadecanoyl, iso-C17)  (cytosol)
   Genes: ETEE_RS08950

152. isohexadecanoyl-Diacylglycerol kinase, EC 2.7.1.107
   1,2-Diisohexadecanoyl-sn-glycerol + ATP -> ADP + H+ + 1,2-diisohexadecanoyl-sn-glycerol 3-phosphate (14-methyl-pentadecanoyl, iso-C16)  (cytosol)
   Genes: ETEE_RS08950

153. isopentadecanoyl-Diacylglycerol kinase, EC 2.7.1.107
   1,2-Diisopentadecanoyl-sn-glycerol + ATP -> ADP + H+ + 1,2-diisopentadecanoyl-sn-glycerol 3-phosphate (13-methyl-tetradecanoyl, iso-C15)  (cytosol)
   Genes: ETEE_RS08950

154. isotetradecanoyl-Diacylglycerol kinase, EC 2.7.1.107
   1,2-Diisotetradecanoyl-sn-glycerol + ATP -> ADP + H+ + 1,2-diisotetradecanoyl-sn-glycerol 3-phosphate (12-methyl-tridecanoyl, iso-C14)  (cytosol)
   Genes: ETEE_RS08950

155. Lysophospholipase L1 (2-acylglycerophosphoethanolamine, n-C12:0), EC 3.1.1.5
   1-Acyl-sn-glycero-3-phosphoethanolamine (n-C12:0) + H2O -> laurate + sn-Glycero-3-phosphoethanolamine + H+  (cytosol)
   Genes: pldB

156. Glycerophosphodiester phosphodiesterase (Glycerophosphoethanolamine), EC 3.1.4.46
   sn-Glycero-3-phosphoethanolamine + H2O -> Ethanolamine + Glycerol 3-phosphate + H+  (cytosol)
   Genes: ugpQ or glpQ

157. Lysophospholipase L1 (2-acylglycerophosphoethanolamine, n-C14:0), EC 3.1.1.5
   1-Acyl-sn-glycero-3-phosphoethanolamine (n-C14:0) + H2O -> sn-Glycero-3-phosphoethanolamine + H+ + tetradecanoate (n-C14:0)  (cytosol)
   Genes: pldB

158. Lysophospholipase L1 (2-acylglycerophosphoethanolamine, n-C14:1), EC 3.1.1.5
   1-Acyl-sn-glycero-3-phosphoethanolamine (n-C14:1) + H2O -> sn-Glycero-3-phosphoethanolamine + H+ + tetradecenoate (n-C14:1)  (cytosol)
   Genes: pldB

159. Lysophospholipase L1 (2-acylglycerophosphoethanolamine, n-C16:0), EC 3.1.1.5
   1-Acyl-sn-glycero-3-phosphoethanolamine (n-C16:0) + H2O -> sn-Glycero-3-phosphoethanolamine + H+ + Hexadecanoate (n-C16:0)  (cytosol)
   Genes: pldB

160. Lysophospholipase L1 (2-acylglycerophosphoethanolamine, n-C16:1), EC 3.1.1.5
   1-Acyl-sn-glycero-3-phosphoethanolamine (n-C16:1) + H2O -> sn-Glycero-3-phosphoethanolamine + H+ + Hexadecenoate (n-C16:1)  (cytosol)
   Genes: pldB

161. Lysophospholipase L1 (2-acylglycerophosphoethanolamine, n-C18:0), EC 3.1.1.5
   1-Acyl-sn-glycero-3-phosphoethanolamine (n-C18:0) + H2O -> sn-Glycero-3-phosphoethanolamine + H+ + octadecanoate (n-C18:0)  (cytosol)
   Genes: pldB

162. Lysophospholipase L1 (2-acylglycerophosphoethanolamine, n-C18:1), EC 3.1.1.5
   1-Acyl-sn-glycero-3-phosphoethanolamine (n-C18:1) + H2O -> sn-Glycero-3-phosphoethanolamine + H+ + octadecenoate (n-C18:1)  (cytosol)
   Genes: pldB

163. Lysophospholipase L1 (2-acylglycerophosphoglycerol, n-C12:0), EC 3.1.1.5
   1-Acyl-sn-glycero-3-phosphoglycerol (n-C12:0) + H2O -> laurate + Glycerophosphoglycerol + H+  (cytosol)
   Genes: pldB

164. Glycerophosphodiester phosphodiesterase (Glycerophosphoglycerol), EC 3.1.4.46
   Glycerophosphoglycerol + H2O -> Glycerol 3-phosphate + Glycerol + H+  (cytosol)
   Genes: ugpQ or glpQ

165. Lysophospholipase L1 (2-acylglycerophosphoglycerol, n-C14:0), EC 3.1.1.5
   1-Acyl-sn-glycero-3-phosphoglycerol (n-C14:0) + H2O -> Glycerophosphoglycerol + H+ + tetradecanoate (n-C14:0)  (cytosol)
   Genes: pldB

166. Lysophospholipase L1 (2-acylglycerophosphoglycerol, n-C14:1), EC 3.1.1.5
   1-Acyl-sn-glycero-3-phosphoglycerol (n-C14:1) + H2O -> Glycerophosphoglycerol + H+ + tetradecenoate (n-C14:1)  (cytosol)
   Genes: pldB

167. Lysophospholipase L1 (2-acylglycerophosphoglycerol, n-C16:0), EC 3.1.1.5
   1-Acyl-sn-glycero-3-phosphoglycerol (n-C16:0) + H2O -> Glycerophosphoglycerol + H+ + Hexadecanoate (n-C16:0)  (cytosol)
   Genes: pldB

168. Lysophospholipase L1 (2-acylglycerophosphoglycerol, n-C16:1), EC 3.1.1.5
   1-Acyl-sn-glycero-3-phosphoglycerol (n-C16:1) + H2O -> Glycerophosphoglycerol + H+ + Hexadecenoate (n-C16:1)  (cytosol)
   Genes: pldB

169. Lysophospholipase L1 (2-acylglycerophosphoglycerol, n-C18:0), EC 3.1.1.5
   1-Acyl-sn-glycero-3-phosphoglycerol (n-C18:0) + H2O -> Glycerophosphoglycerol + H+ + octadecanoate (n-C18:0)  (cytosol)
   Genes: pldB

170. Lysophospholipase L1 (2-acylglycerophosphoglycerol, n-C18:1), EC 3.1.1.5
   1-Acyl-sn-glycero-3-phosphoglycerol (n-C18:1) + H2O -> Glycerophosphoglycerol + H+ + octadecenoate (n-C18:1)  (cytosol)
   Genes: pldB

171. Lysophospholipase L2 (2-acylglycerophosphotidate, n-C12:0), EC 3.1.1.5
   2-dodecanoyl-sn-glycerol 3-phosphate + H2O -> laurate + Glycerol 3-phosphate + 2 H+  (cytosol)
   Genes: pldB

172. Lysophospholipase L2 (2-acylglycerophosphotidate, n-C14:0), EC 3.1.1.5
   2-tetradecanoyl-sn-glycerol 3-phosphate + H2O -> Glycerol 3-phosphate + 2 H+ + tetradecanoate (n-C14:0)  (cytosol)
   Genes: pldB

173. Lysophospholipase L2 (2-acylglycerophosphotidate, n-C14:1), EC 3.1.1.5
   2-tetradec-7-enoyl-sn-glycerol 3-phosphate + H2O -> Glycerol 3-phosphate + 2 H+ + tetradecenoate (n-C14:1)  (cytosol)
   Genes: pldB

174. Lysophospholipase L2 (2-acylglycerophosphotidate, n-C16:0), EC 3.1.1.5
   2-hexadecanoyl-sn-glycerol 3-phosphate + H2O -> Glycerol 3-phosphate + 2 H+ + Hexadecanoate (n-C16:0)  (cytosol)
   Genes: pldB

175. Lysophospholipase L2 (2-acylglycerophosphotidate, n-C16:1), EC 3.1.1.5
   2-hexadec-9-enoyl-sn-glycerol 3-phosphate + H2O -> Glycerol 3-phosphate + 2 H+ + Hexadecenoate (n-C16:1)  (cytosol)
   Genes: pldB

176. Lysophospholipase L2 (2-acylglycerophosphotidate, n-C18:0), EC 3.1.1.5
   2-octadecanoyl-sn-glycerol 3-phosphate + H2O -> Glycerol 3-phosphate + 2 H+ + octadecanoate (n-C18:0)  (cytosol)
   Genes: pldB

177. Lysophospholipase L2 (2-acylglycerophosphotidate, n-C18:1), EC 3.1.1.5
   2-octadec-11-enoyl-sn-glycerol 3-phosphate + H2O -> Glycerol 3-phosphate + 2 H+ + octadecenoate (n-C18:1)  (cytosol)
   Genes: pldB

178. Lysophospholipase L2 (2-acylglycerophosphoethanolamine, n-C12:0), EC 3.1.1.5
   2-Acyl-sn-glycero-3-phosphoethanolamine (n-C12:0) + H2O -> laurate + sn-Glycero-3-phosphoethanolamine + H+  (cytosol)
   Genes: pldB

179. Lysophospholipase L2 (2-acylglycerophosphoethanolamine, n-C14:0), EC 3.1.1.5
   2-Acyl-sn-glycero-3-phosphoethanolamine (n-C14:0) + H2O -> sn-Glycero-3-phosphoethanolamine + H+ + tetradecanoate (n-C14:0)  (cytosol)
   Genes: pldB

180. Lysophospholipase L2 (2-acylglycerophosphoethanolamine, n-C14:1), EC 3.1.1.5
   2-Acyl-sn-glycero-3-phosphoethanolamine (n-C14:1) + H2O -> sn-Glycero-3-phosphoethanolamine + H+ + tetradecenoate (n-C14:1)  (cytosol)
   Genes: pldB

181. Lysophospholipase L2 (2-acylglycerophosphoethanolamine, n-C16:0), EC 3.1.1.5
   2-Acyl-sn-glycero-3-phosphoethanolamine (n-C16:0) + H2O -> sn-Glycero-3-phosphoethanolamine + H+ + Hexadecanoate (n-C16:0)  (cytosol)
   Genes: pldB

182. Lysophospholipase L2 (2-acylglycerophosphoethanolamine, n-C16:1), EC 3.1.1.5
   2-Acyl-sn-glycero-3-phosphoethanolamine (n-C16:1) + H2O -> sn-Glycero-3-phosphoethanolamine + H+ + Hexadecenoate (n-C16:1)  (cytosol)
   Genes: pldB

183. Lysophospholipase L2 (2-acylglycerophosphoethanolamine, n-C18:0), EC 3.1.1.5
   2-Acyl-sn-glycero-3-phosphoethanolamine (n-C18:0) + H2O -> sn-Glycero-3-phosphoethanolamine + H+ + octadecanoate (n-C18:0)  (cytosol)
   Genes: pldB

184. Lysophospholipase L2 (2-acylglycerophosphoethanolamine, n-C18:1), EC 3.1.1.5
   2-Acyl-sn-glycero-3-phosphoethanolamine (n-C18:1) + H2O -> sn-Glycero-3-phosphoethanolamine + H+ + octadecenoate (n-C18:1)  (cytosol)
   Genes: pldB

185. Lysophospholipase L2 (2-acylglycerophosphoglycerol, n-C12:0), EC 3.1.1.5
   2-Acyl-sn-glycero-3-phosphoglycerol (n-C12:0) + H2O -> laurate + Glycerophosphoglycerol + H+  (cytosol)
   Genes: pldB

186. Lysophospholipase L2 (2-acylglycerophosphoglycerol, n-C14:0), EC 3.1.1.5
   2-Acyl-sn-glycero-3-phosphoglycerol (n-C14:0) + H2O -> Glycerophosphoglycerol + H+ + tetradecanoate (n-C14:0)  (cytosol)
   Genes: pldB

187. Lysophospholipase L2 (2-acylglycerophosphoglycerol, n-C14:1), EC 3.1.1.5
   2-Acyl-sn-glycero-3-phosphoglycerol (n-C14:1) + H2O -> Glycerophosphoglycerol + H+ + tetradecenoate (n-C14:1)  (cytosol)
   Genes: pldB

188. Lysophospholipase L2 (2-acylglycerophosphoglycerol, n-C16:0), EC 3.1.1.5
   2-Acyl-sn-glycero-3-phosphoglycerol (n-C16:0) + H2O -> Glycerophosphoglycerol + H+ + Hexadecanoate (n-C16:0)  (cytosol)
   Genes: pldB

189. Lysophospholipase L2 (2-acylglycerophosphoglycerol, n-C16:1), EC 3.1.1.5
   2-Acyl-sn-glycero-3-phosphoglycerol (n-C16:1) + H2O -> Glycerophosphoglycerol + H+ + Hexadecenoate (n-C16:1)  (cytosol)
   Genes: pldB

190. Lysophospholipase L2 (2-acylglycerophosphoglycerol, n-C18:0), EC 3.1.1.5
   2-Acyl-sn-glycero-3-phosphoglycerol (n-C18:0) + H2O -> Glycerophosphoglycerol + H+ + octadecanoate (n-C18:0)  (cytosol)
   Genes: pldB

191. Lysophospholipase L2 (2-acylglycerophosphoglycerol, n-C18:1), EC 3.1.1.5
   2-Acyl-sn-glycero-3-phosphoglycerol (n-C18:1) + H2O -> Glycerophosphoglycerol + H+ + octadecenoate (n-C18:1)  (cytosol)
   Genes: pldB